One subsystem of AGORA2 Actinomyces ihuae DSM 100538, a genome-scale metabolic model of Actinomyces ihuae DSM 100538, version 2.01: 8 reactions and 9 genes.

1. Alanine dehydrogenase (EC 1.4.1.1)
   L-alanine + H2O + NAD+ <-> H+ + NADH + Ammonium + Pyruvate  (cytosol)
   Genes: GCF_001457875__.RAST.CDS.1552

2. Alanine Racemase, EC 5.1.1.1
   L-alanine <-> D-alanine  (cytosol)
   Genes: GCF_001457875__.RAST.CDS.1238

3. D-alanine--D-alanine ligase (EC 6.3.2.4)
   2 D-alanine + ATP -> ADP + D-Alanyl-D-alanine + H+ + phosphate  (cytosol)
   Genes: GCF_001457875__.RAST.CDS.1890 or GCF_001457875__.RAST.CDS.351

4. Argininosuccinate Synthase, EC 6.3.4.5
   L-aspartate + ATP + L-citrulline -> AMP + N(omega)-(L-Arginino)succinate + H+ + Diphosphate  (cytosol)
   Genes: GCF_001457875__.RAST.CDS.954

5. Argininosuccinate Lyase, EC 4.3.2.1
   N(omega)-(L-Arginino)succinate <-> L-arginine + Fumarate  (cytosol)
   Genes: GCF_001457875__.RAST.CDS.951

6. Asparagine Synthase (Glutamine-Hydrolysing), EC 6.3.5.4
   L-aspartate + ATP + L-glutamine + H2O -> AMP + L-asparagine + L-glutamate + H+ + Diphosphate  (cytosol)
   Genes: GCF_001457875__.RAST.CDS.1110

7. Aspartate Transaminase, EC 2.6.1.1
   2-Oxoglutarate + L-aspartate <-> L-glutamate + Oxaloacetate  (cytosol)
   Genes: GCF_001457875__.RAST.CDS.1312

8. L-aspartase, EC 4.3.1.1
   L-aspartate -> Fumarate + Ammonium  (cytosol)
   Genes: GCF_001457875__.RAST.CDS.851

Genes: GCF_001457875__.RAST.CDS.1890, GCF_001457875__.RAST.CDS.351, GCF_001457875__.RAST.CDS.1552, GCF_001457875__.RAST.CDS.1238, GCF_001457875__.RAST.CDS.951, GCF_001457875__.RAST.CDS.954, GCF_001457875__.RAST.CDS.1110, GCF_001457875__.RAST.CDS.851, GCF_001457875__.RAST.CDS.1312

Subsystem: Alanine and aspartate metabolism